Pyruvate fermentation in Thermacetogenium phaeum DSM 12270

Class: Fermentation. Proteins placed by automatic annotation (unreviewed entries).

Sub-pathway: formate from pyruvate
Step 1 of 1: formate C-acetyltransferase (EC 2.3.1.54). Genes: pflB (Tph_c09600, K4LT04)
  formate + acetyl-CoA = pyruvate + CoA [RHEA:11844]
